2608999.3 (emmamglass/ProbioticsAndWomensHealth): Porphyrin and chlorophyll metabolism
Organism: Cupriavidus cauae
29 reactions and 43 genes.
The model file names no subsystems; reactions are grouped by the subsystem or pathway that their identifiers have in BiGG, VMH, KEGG or MetaCyc, so a group may be only a fragment of its pathway.
Gene identifiers with a prefix, such as cgd:CR3_0413, appear to be sequence matches in KEGG and can belong to other species.

reaction | equation | compartment | EC | gene rule | PMID
rxn37661_c: Anaerobic Cobalt Chelatase | Co2+ + Sirohydrochlorin ⇌ Cobalt-precorrin 2 + 2 H+ | cytosol | 4.99.1.3 | cgd:CR3_0413 or kal:KALB_1452 | -
rxn30378_c: FCLT | Protoporphyrin + Fe2+ ⇌ Heme + 2 H+ | cytosol | 4.99.1.1 | cgd:CR3_0925 | -
rxn38143_c: Heme O Biosynthesis | Farnesyldiphosphate + H2O + Heme ⇌ hemeO + PPi + H+ | cytosol | 2.5.1.- | rpj:N234_01635 | -
rxn05029_c: ATP:cobinamide Cobeta-adenosyltransferase | Cobinamide + ATP ⇌ Triphosphate + Adenosyl cobinamide | cytosol | 2.5.1.17 | hau:Haur_1060 or cgd:CR3_2277 or tto:Thethe_02117 or cgd:CR3_0443 | -
rxn03535_c: ATP:cob(I)yrinic acid-a,c-diamide Cobeta-adenosyltransferase | Cob(I)yrinate diamide + ATP ⇌ Adenosyl cobyrinate diamide + Triphosphate | cytosol | 2.5.1.17 | hau:Haur_1060 or cgd:CR3_2277 or tto:Thethe_02117 or cgd:CR3_0443 | -
rxn08194_c: Atp:Cob(I)Alamin Co-Beta-Adenosyltransferase | Cbl + ATP ⇌ Calomide + Triphosphate | cytosol | 2.5.1.17 | hau:Haur_1060 or cgd:CR3_2277 or tto:Thethe_02117 or cgd:CR3_0443 | -
rxn19322_c: Cobs | alpha-Ribazole + Adenosylcobinamide-GDP ⇌ H+ + GMP + Calomide | cytosol | 2.7.8.26 | cgd:CR3_0445 | -
rxn03540_c: adenosylcobyric acid synthase (glutamine-hydrolysing) | 4 H2O + 4 ATP + 4 L-Glutamine + Adenosyl cobyrinate diamide ⇌ Adenosylcobyric acid + 4 ADP + 4 Phosphate + 4 L-Glutamate + 4 H+ | cytosol | 6.3.5.10 | dvn:HQ394_03735 or cgd:CR3_0451 | -
rxn24142_c: Adenosylcobinamide-Phosphate Synthase | ATP + (R)-1-Aminopropan-2-yl phosphate + Adenosylcobyric acid ⇌ ADP + Phosphate + H+ + Adenosyl cobinamide phosphate | cytosol | 6.3.1.10 | cgd:CR3_0448 or thv:ADU37_CDS17790 or cgd:CR3_0449 or cgd:CR3_1940 | -
rxn04413_c: rxn04413 | GTP + Adenosyl cobinamide ⇌ GDP + H+ + Adenosyl cobinamide phosphate | cytosol | 2.7.1.156 | cgd:CR3_0450 | -
rxn03537_c: Adenosyl cobinamide phosphate guanyltransferase | GTP + Adenosyl cobinamide phosphate ⇌ Adenosylcobinamide-GDP + PPi | cytosol | 2.7.7.62 | cgd:CR3_0450 | -
rxn03536_c: Adenosyl cobinamide kinase | Adenosyl cobinamide + ATP ⇌ Adenosyl cobinamide phosphate + ADP + H+ | cytosol | 2.7.1.156 | cgd:CR3_0450 | -
rxn05054_c: adenosylcobyric acid:(R)-1-aminopropan-2-ol ligase (ADP-forming) | 1-Aminopropan-2-ol + ATP + Adenosylcobyric acid ⇌ Adenosyl cobinamide + ADP + Phosphate + H+ | cytosol | 6.3.1.10 | cgd:CR3_0448 or thv:ADU37_CDS17790 or cgd:CR3_0449 or cgd:CR3_1940 | -
rxn31826_c: Ferroxidase, Iron Ii:Oxygen Oxidoreductase | O2 + 4 H+ + 4 Fe2+ ⇌ 4 fe3 + 2 H2O | cytosol | 1.16.3.1 | cgd:CR3_0248 or magx:XM1_2201 or dvn:HQ394_11640 or cgd:CR3_0070 | -
rxn04160_c: Atp-Dependent Ferredoxin:Protochlorophyllide-A 7,8-Oxidoreductase | Protochlorophyllide + H2O + ATP + H+ ⇌ Chlorophyllide + ADP + Phosphate | cytosol | 1.18.-.-, 1.3.7.7 | paa:Paes_2027 | -
rxn35415_c: RXN-10642 | UroporphyrinogenI + 4 H+ → CoproporphyrinogenI + 4 CO2 | cytosol | 4.1.1.37 | cgd:CR3_2797 | -
rxn07587_c: S-Adenosyl-L-Methionine:Cobalt-Precorrin-5B (C1)-Methyltransferase | Cobalt-precorrin 5B + S-Adenosyl-L-methionine ⇌ Cobalt-precorrin 6 + S-Adenosyl-homocysteine + H+ | cytosol | 2.1.1.195 | pth:PTH_0951 or fpr:FP2_02770 | -
rxn35413_c: Uroporphyrinogen Methyltransferase | UroporphyrinogenIII + 2 S-Adenosyl-L-methionine ⇌ Precorrin 2 + 2 S-Adenosyl-homocysteine + H+ | cytosol | 2.1.1.107 | cgd:CR3_2174 or cgd:CR3_0479 or xct:J151_02316 | -
rxn38087_c: CobT | Dimethylbenzimidazole + Nicotinate ribonucleotide ⇌ alpha-Ribazole 5'-phosphate + H+ + Niacin | cytosol | 2.4.2.21 | haxi:HAALTHF_42550n or bpsa:BBU_1201 or cgd:CR3_0444 | -
rxn03150_c: alpha-ribazole 5-phosphate phosphatase | H2O + alpha-Ribazole 5'-phosphate → alpha-Ribazole + Phosphate | cytosol | 3.1.3.73 | cgd:CR3_0446 | -
rxn38136_c: (S)-4-Amino-5-oxopentanoate 4,5-aminomutase | L-Glutamate1-semialdehyde ⇌ 5-Aminolevulinate | cytosol | 5.4.3.8 | snr:SNOUR_37845 or cgd:CR3_1993 | -
rxn28081_c: 5-Aminolevulinate hydro-lyase(adding 5-aminolevulinate and | 2 5-Aminolevulinate → Porphobilinogen + 2 H2O + H+ | cytosol | 4.2.1.24 | cgd:CR3_2555 | -
rxn30743_c: (4-[2-carboxyethyl]-3-[carboxymethyl]pyrrol-2-yl)methyltransferase (hydrolysing) | H2O + 4 Porphobilinogen → 4 NH3 + Hydroxymethylbilane | cytosol | 2.5.1.61, 4.3.1.8 | cgd:CR3_0478 | -
rxn31104_c: Hydroxymethylbilane hydro-lyase(cyclizing) | Hydroxymethylbilane ⇌ H2O + UroporphyrinogenIII | cytosol | 4.2.1.75 | cgd:CR3_0479 | -
rxn27432_c: Uroporphyrinogen Iii Decarboxylase | 4 H+ + UroporphyrinogenIII → CoproporphyrinogenIII + 4 CO2 | cytosol | 4.1.1.37 | cgd:CR3_2797 | -
rxn32318_c: Coproporphyrinogen-Iii:S-Adenosyl-L-Methionine Oxidoreductase(Decarboxylating) | 2 S-Adenosyl-L-methionine + CoproporphyrinogenIII ⇌ ProtoporphyrinogenIX + 2 5'-Deoxyadenosine + 2 CO2 + 2 L-Methionine | cytosol | 1.3.98.3, 1.3.99.22 | sti:Sthe_2394 or cgd:CR3_2783 | -
rxn25989_c: Coproporphyrinogen Iii Oxidase | O2 + 2 H+ + CoproporphyrinogenIII → 2 H2O + 2 CO2 + ProtoporphyrinogenIX | cytosol | 1.3.3.3 | cgd:CR3_0744 | -
rxn38539_c: Magnesium-protoporphyrin IX chelatase | Mg + H2O + ATP + Protoporphyrin ⇌ Mg-protoporphyrin IX + ADP + Phosphate + 3 H+ | cytosol | 6.6.1.1 | paut:Pdca_14000 or mka:MK0192 or nah:F5544_32595 | -
rxn10476_c: Hydrogenobyrinic-Acid-A,C-Diamide:Cobalt Cobalt-Ligase (Adp-Forming) | Hydrogenobyrinate diamide + H2O + ATP + Co2+ ⇌ Cob(II)yrinate diamide + ADP + Phosphate + 5 H+ | cytosol | 6.6.1.2 | cgd:CR3_4158 or cgd:CR3_4157 | -

Genes: cgd:CR3_0448, thv:ADU37_CDS17790, cgd:CR3_0449, cgd:CR3_1940, cgd:CR3_0450, cgd:CR3_0413, kal:KALB_1452, cgd:CR3_2174, cgd:CR3_0479, xct:J151_02316, cgd:CR3_0925, hau:Haur_1060, cgd:CR3_2277, tto:Thethe_02117, cgd:CR3_0443, cgd:CR3_0248, magx:XM1_2201, dvn:HQ394_11640, cgd:CR3_0070, paa:Paes_2027, cgd:CR3_2797, rpj:N234_01635, sti:Sthe_2394, cgd:CR3_2783, pth:PTH_0951, fpr:FP2_02770, dvn:HQ394_03735, cgd:CR3_0451, cgd:CR3_2555, haxi:HAALTHF_42550n, bpsa:BBU_1201, cgd:CR3_0444, snr:SNOUR_37845, cgd:CR3_1993, cgd:CR3_0478, paut:Pdca_14000, mka:MK0192, nah:F5544_32595, cgd:CR3_0744, cgd:CR3_0445, cgd:CR3_4158, cgd:CR3_4157, cgd:CR3_0446